A KEGG organism pathway
Organism: Mycoplasma phocoeninasale (Prokaryotes > Bacteria > Mycoplasmatota > Mycoplasma)
The steps and any description are KEGG's general ones. This genome's genes are matched to them by orthology.
Only part of this genome's gene assignments is listed here.

## Reactions
- dTMP => dTDP. ATP + dTMP <=> ADP + dTDP (R02094, EC 2.7.4.9). Catalysed by dTMP kinase: tmk (HGG64_02450).
- Uracil => UMP. UMP + Diphosphate <=> Uracil + 5-Phospho-alpha-D-ribose 1-diphosphate (R00966, EC 2.4.2.9). Catalysed by uracil phosphoribosyltransferase: upp (HGG64_02175).
- Uridine <=> Uracil. Uridine + Orthophosphate <=> Uracil + alpha-D-Ribose 1-phosphate (R01876, EC 2.4.2.2). Catalysed by pyrimidine-nucleoside phosphorylase: HGG64_02155.
- dUMP => dUDP. ATP + dUMP <=> ADP + dUDP (R02098, EC 2.7.4.9). Catalysed by dTMP kinase: tmk.
- Deoxyuridine => dUMP. ATP + Deoxyuridine <=> ADP + dUMP (R02099, EC 2.7.1.21). Catalysed by thymidine kinase: HGG64_00555.
- Deoxyuridine <=> Uracil. Deoxyuridine + Orthophosphate <=> Uracil + 2-Deoxy-D-ribose 1-phosphate (R02484, EC 2.4.2.2). Catalysed by pyrimidine-nucleoside phosphorylase: HGG64_02155.
- Thymidine => dTMP. ATP + Thymidine <=> ADP + dTMP (R01567, EC 2.7.1.21). Catalysed by thymidine kinase: HGG64_00555.
- Thymidine <=> Thymine + 2-Deoxy-D-ribose 1-phosphate. Thymidine + Orthophosphate <=> Thymine + 2-Deoxy-D-ribose 1-phosphate (R01570, EC 2.4.2.2). Catalysed by pyrimidine-nucleoside phosphorylase: HGG64_02155.
- Cytosine <=> Cytidine. Cytidine + Orthophosphate <=> Cytosine + alpha-D-Ribose 1-phosphate (R02296, EC 2.4.2.2). Catalysed by pyrimidine-nucleoside phosphorylase: HGG64_02155.
- CMP <=> CDP. ATP + CMP <=> ADP + CDP (R00512, EC 2.7.4.25). Catalysed by CMP/dCMP kinase: cmk (HGG64_00050).
- dCMP <=> dCDP. ATP + dCMP <=> ADP + dCDP (R01665, EC 2.7.4.25). Catalysed by CMP/dCMP kinase: cmk.

The pathway described above: Pyrimidine metabolism - Mycoplasma phocoeninasale
KEGG pathway mphn00240
Class: Metabolism > Nucleotide metabolism
